Organism: Paracoccus seriniphilus. Proteins placed by automatic annotation (unreviewed entries).

Member: glycerol-3-phosphate dehydrogenase [NAD(P)(+)] (EC 1.1.1.94); glycerol-3-phosphate dehydrogenase (NAD(+)) (EC 1.1.1.8). Genes: gpsA (SAMN05444959_10426, A0A239PRF5)
  sn-glycerol 3-phosphate + NAD(+) = dihydroxyacetone phosphate + NADH + H(+) [RHEA:11092]
  sn-glycerol 3-phosphate + NADP(+) = dihydroxyacetone phosphate + NADPH + H(+) [RHEA:11096]

Pathway: glycerophospholipid metabolism (membrane lipid metabolism) in Paracoccus seriniphilus.
